One subsystem of AGORA2 Acidobacterium capsulatum ATCC 51196, a genome-scale metabolic model of Acidobacterium capsulatum ATCC 51196, version 2.01: 16 reactions and 10 genes.

1. L-aspartate oxidase, EC 1.4.3.16
   L-aspartate + H2O + O2 => Hydrogen peroxide + Ammonium + Oxaloacetate  (cytosol)
   Genes: ACP_RS14890

2. L-aspartate oxidase, EC 1.4.3.16
   L-aspartate + Fumarate => H+ + Iminoaspartate + Succinate  (cytosol)

3. quinolinate synthase, EC 4.1.99.-
   Dihydroxyacetone phosphate + Iminoaspartate => 2 H2O + phosphate + quinolinate(2-)  (cytosol)
   Genes: ACP_RS14940

4. Nicotinate-Nucleotide Diphosphorylase (Carboxylating), EC 2.4.2.19
   2 H+ + 5-Phospho-alpha-D-ribose 1-diphosphate + quinolinate(2-) => CO2 + Nicotinate D-ribonucleotide + Diphosphate  (cytosol)
   Genes: ACP_RS12280

5. Nicotinate-Nucleotide Adenylyltransferase, EC 2.7.7.1, 2.7.7.18
   ATP + H+ + Nicotinate D-ribonucleotide => Deamino-NAD+ + Diphosphate  (cytosol)
   Genes: ACP_RS06605

6. NAD synthase (nh3), EC 6.3.1.5, 6.3.5.1
   ATP + Deamino-NAD+ + Ammonium => AMP + H+ + NAD+ + Diphosphate  (cytosol)
   Genes: ACP_RS03225

7. NAD Synthase (Glutamine-Hydrolysing), EC 6.3.5.1
   ATP + Deamino-NAD+ + L-glutamine + H2O => AMP + L-glutamate + H+ + NAD+ + Diphosphate  (cytosol)
   Genes: ACP_RS03225

8. Nicotinate-nucleotide dimethylbenzimidazole phosphoribosyltransferase, EC 2.4.2.21
   5,6-Dimethylbenzimidazole + Nicotinate D-ribonucleotide => N1-(5-Phospho-alpha-D-ribosyl)-5,6-dimethylbenzimidazole + H+ + Nicotinate  (cytosol)

9. NAPRTase, EC 2.4.2.11
   H+ + Nicotinate + 5-Phospho-alpha-D-ribose 1-diphosphate => Nicotinate D-ribonucleotide + Diphosphate  (cytosol)
   Genes: ACP_RS04695

10. nucleotide phosphatase, EC 2.4.2.1
   H+ + Nicotinate + alpha-D-Ribose 1-phosphate <=> Nicotinate D-ribonucleoside + phosphate  (cytosol)
   Genes: ACP_RS08270

11. L-aspartate oxidase, EC 1.4.3.16
   L-aspartate + O2 => Hydrogen peroxide + H+ + Iminoaspartate  (cytosol)
   Genes: ACP_RS14890

12. NAD Kinase, EC 2.7.1.23
   ATP + NAD+ => ADP + H+ + NADP+  (cytosol)
   Genes: ACP_RS03270

13. NAD kinase (dTTP), EC 2.7.1.23
   dTTP + NAD+ => dTDP + H+ + NADP+  (cytosol)
   Genes: ACP_RS03270

14. Purine-Nucleoside Phosphorylase, EC 2.4.2.-, 2.4.2.1
   phosphate + N-Ribosylnicotinamide <=> H+ + Nicotinamide + alpha-D-Ribose 1-phosphate  (cytosol)
   Genes: ACP_RS08270

15. nicotinamidase, EC 3.5.1.19
   H2O + Nicotinamide => Nicotinate + Ammonium  (cytosol)
   Genes: ACP_RS14895

16. NAD(P) transhydrogenase (B-specific), EC 1.6.1.1
   NAD+ + NADPH <=> NADH + NADP+  (cytosol)
   Genes: ACP_RS11330

Genes: ACP_RS14890, ACP_RS03270, ACP_RS03225, ACP_RS04695, ACP_RS14895, ACP_RS06605, ACP_RS12280, ACP_RS08270, ACP_RS14940, ACP_RS11330

Subsystem: NAD metabolism